Organism: Aureibaculum algae. Proteins placed by automatic annotation (unreviewed entries).

Member: phosphatidylglycerol--prolipoprotein diacylglyceryl transferase (EC 2.5.1.145). Genes: lgt (FF125_01825, A0A5B7TKT5), lgt (FF125_13155, A0A5B7TQX4)
  L-cysteinyl-[prolipoprotein] + a 1,2-diacyl-sn-glycero-3-phospho-(1'-sn-glycerol) = an S-1,2-diacyl-sn-glyceryl-L-cysteinyl-[prolipoprotein] + sn-glycerol 1-phosphate + H(+) [RHEA:56712]

Pathway: lipoprotein biosynthesis (diacylglyceryl transfer) (protein modification) in Aureibaculum algae.
